Gut microbiome atlas model msp_0850: Pyruvate metabolism
Organism: unclassified Clostridiales 5 (metagenomic species pangenome msp_0850)
7 reactions.
The model file names no subsystems; reactions are grouped by the subsystem or pathway that their identifiers have in BiGG, VMH, KEGG or MetaCyc, so a group may be only a fragment of its pathway.

1. ATP:pyruvate,orthophosphate phosphotransferase, EC 2.7.9.1
   PPi + AMP + Phosphoenolpyruvate → ATP + Phosphate + Pyruvate + H+  (cytosol)

2. (S)-Malate:NADP+ oxidoreductase(oxaloacetate-decarboxylating), EC 1.1.1.38, 1.1.1.39, 1.1.1.40, 4.1.1.3
   NAD + L-Malate ⇌ NADH + CO2 + Pyruvate  (cytosol)

3. (S)-Malate:NADP+ oxidoreductase(oxaloacetate-decarboxylating), EC 1.1.1.38, 1.1.1.39, 1.1.1.40, 4.1.1.3
   NADP + L-Malate ⇌ NADPH + CO2 + Pyruvate  (cytosol)

4. Oxaloacetate carboxy-lyase, EC 4.1.1.3
   Oxaloacetate + H+ → CO2 + Pyruvate  (cytosol)

5. S-(2-Hydroxyacyl)glutathione hydrolase, EC 3.1.2.6
   H2O + (R)-S-Lactoylglutathione → GSH + H+ + D-Lactate  (cytosol)

6. NTP:pyruvate O2-phosphotransferase, EC 2.7.1.40
   Phosphoenolpyruvate + NDP → Pyruvate + NTP  (cytosol)

7. (R)-S-Lactoylglutathione methylglyoxal-lyase (isomerizing), EC 4.4.1.5
   (R)-S-Lactoylglutathione → GSH + 2-Oxopropanal  (cytosol)